# Cldn11
Organism: Rattus norvegicus (translated from human by orthology)
Identifier: F7FQF2

Regulation collected from pathway and interaction resources:
1. Tspan3 acts on Cldn11 [Cellinker, HPRD; PMID 31112308, 11309411]
2. A6IEE5 acts on Cldn11 [Cellinker; PMID 31112308]
3. Adam10 acts on Cldn11 [Cellinker; PMID 31112308]
4. Itgb1 acts on Cldn11 [Cellinker; PMID 11309411]
5. Signalling regulators without a cited paper, each acts on Cldn11: Cldn11 [Baccin2019, CellChatDB]; Ptk2 [PhosphoSite]
6. A0A0G2JSI8 regulates transcription of Cldn11 [HTRIdb; PMID 20610535]
7. Creb1 (Cyclic AMP-responsive element-binding protein 1) induces transcription of Cldn11 [ExTRI, NTNU.Curated, Pavlidis2021; PMID 17226765]
8. Gata1 (Erythroid transcription factor) induces transcription of Cldn11 [Pavlidis2021; PMID 17226765]
9. Gata4 (Transcription factor GATA-4) induces transcription of Cldn11 [Pavlidis2021; PMID 17226765]
10. Gata6 (Transcription factor GATA-6) induces transcription of Cldn11 [Pavlidis2021; PMID 17226765]
11. Nfya induces transcription of Cldn11 [Pavlidis2021; PMID 17226765]